Protein biosynthesis > translation initiation > Pre-Initiation Complex (PIC) module > eIF2 Met-tRNA binding factor activity > eIF2 Met-tRNA binding factor complex > component eIF2-gamma
Oryza alta, MapMan bin assignment (PLAZA 5.0)

Identifier: 17.4.1.2.1.3
Parent bin: Protein biosynthesis > translation initiation > Pre-Initiation Complex (PIC) module > eIF2 Met-tRNA binding factor activity > eIF2 Met-tRNA binding factor complex

Genes assigned to this bin (4):
GWHGAZTO014437, GWHGAZTO015800, GWHGAZTO065825, GWHGAZTO067645
